3,4-dihydroxybenzoate biosynthesis in Rhizobium deserti

Class: Aromatic compound metabolism. Proteins placed by automatic annotation (unreviewed entries).

Sub-pathway: 3,4-dihydroxybenzoate from 3-dehydroquinate
Step 2 of 2: 3-dehydroshikimate dehydratase (EC 4.2.1.118). Genes: E2F50_22695 (A0A4R5U5Q8)
  3-dehydroshikimate = 3,4-dihydroxybenzoate + H2O [RHEA:24848]
